EMBL GEMs Romboutsia timonensis Marseille P326: Oxidative Phosphorylation
Organism: Romboutsia timonensis Marseille P326
5 reactions and 5 genes.
The model file names no subsystems; reactions are grouped by the subsystem or pathway that their identifiers have in BiGG, VMH, KEGG or MetaCyc, so a group may be only a fragment of its pathway.

- ATP [cytosol] + H2O [cytosol] + Calcium [extracellular space] => ADP [cytosol] + Calcium [cytosol] + H+ [cytosol] + Phosphate [cytosol]. Calcium transport via ABC system (EC 3.6.3.8), encoded by BN7997_RS16325 [WP_071120444_1].
- L-Lactate + Ubiquinone-8 => Pyruvate + Ubiquinol-8 in the cytosol. L-Lactate dehydrogenase (ubiquinone) (EC 1.1.2.3), encoded by BN7997_RS04820 [WP_071119731_1].
- L-Lactate + Menaquinone 8 => Menaquinol 8 + Pyruvate in the cytosol. L-Lactate dehydrogenase (menaquinone) (EC 1.1.2.3), encoded by BN7997_RS04820 [WP_071119731_1].
- 5 H+ + 3 NADH + Nitrite => 2 H2O + 3 NAD+ + Ammonium in the cytosol. Nitrite Reductase (NADH) (EC 1.7.1.4), encoded by BN7997_RS13815 [WP_071121318_1].
- H+ + NADPH + Oxidized thioredoxin => NADP+ + Reduced thioredoxin in the cytosol. Thioredoxin reductase (NADPH) (EC 1.8.1.9), encoded by BN7997_RS05700 [WP_071119891_1] or WP_071120909.1.

Genes: BN7997_RS16325, BN7997_RS04820, BN7997_RS13815, BN7997_RS05700, WP_071120909.1